Valine, leucine and isoleucine degradation - Anopheles stephensi (Asian malaria mosquito)
KEGG pathway aste00280
Organism: Anopheles stephensi (Asian malaria mosquito) (Eukaryotes > Animals > Insects > Diptera)
Genes are placed on KEGG's reference pathway by orthology. The organism may not use every step.
Class: Metabolism > Amino acid metabolism

[Leucine degradation, leucine => acetoacetate + acetyl-CoA (module M00036, complete in this genome)]
(1) L-Leucine <=> 4-Methyl-2-oxopentanoate. L-Leucine + 2-Oxoglutarate <=> 4-Methyl-2-oxopentanoate + L-Glutamate (R01090, EC 2.6.1.42). Catalysed by branched-chain amino acid aminotransferase: Bcat (118516532).
(2) 4-Methyl-2-oxopentanoate + Enzyme N6-(lipoyl)lysine => [Dihydrolipoyllysine-residue (2-methylpropanoyl)transferase] S-(3-methylbutanoyl)dihydrolipoyllysine. 4-Methyl-2-oxopentanoate + Thiamin diphosphate <=> 3-Methyl-1-hydroxybutyl-ThPP + CO2 (R07601, EC 1.2.4.4). Catalysed by 2-oxoisovalerate dehydrogenase E1 component subunit alpha: BckdhA (118508517); 2-oxoisovalerate dehydrogenase E1 component subunit beta: BckdhB (118512164). Then: 3-Methyl-1-hydroxybutyl-ThPP + Enzyme N6-(lipoyl)lysine <=> [Dihydrolipoyllysine-residue (2-methylpropanoyl)transferase] S-(3-methylbutanoyl)dihydrolipoyllysine + Thiamin diphosphate (R07602, EC 1.2.4.4). Catalysed by 2-oxoisovalerate dehydrogenase E1 component subunit alpha: BckdhA; 2-oxoisovalerate dehydrogenase E1 component subunit beta: BckdhB.
(3) [Dihydrolipoyllysine-residue (2-methylpropanoyl)transferase] S-(3-methylbutanoyl)dihydrolipoyllysine => 3-Methylbutanoyl-CoA + Enzyme N6-(dihydrolipoyl)lysine. 3-Methylbutanoyl-CoA + Enzyme N6-(dihydrolipoyl)lysine <=> CoA + [Dihydrolipoyllysine-residue (2-methylpropanoyl)transferase] S-(3-methylbutanoyl)dihydrolipoyllysine (R04097, EC 2.3.1.168). Catalysed by 2-oxoisovalerate dehydrogenase E2 component (dihydrolipoyl transacylase): Dbct (118511117).
(4) Enzyme N6-(dihydrolipoyl)lysine => Enzyme N6-(lipoyl)lysine. Enzyme N6-(dihydrolipoyl)lysine + NAD+ <=> Enzyme N6-(lipoyl)lysine + NADH + H+ (R07618, EC 1.8.1.4). Catalysed by dihydrolipoyl dehydrogenase: 118504752.
(5) From the product of step 3: 3-Methylbutanoyl-CoA => 3-Methylcrotonyl-CoA. 3-Methylbutanoyl-CoA + FAD <=> 3-Methylcrotonyl-CoA + FADH2 (R04095, EC 1.3.8.4, 1.3.8.7). Catalysed by acyl-CoA dehydrogenase: 118512759, 118516367; isovaleryl-CoA dehydrogenase: 118514451.
(6) 3-Methylcrotonyl-CoA => 3-Methylglutaconyl-CoA. ATP + 3-Methylcrotonyl-CoA + HCO3- <=> ADP + Orthophosphate + 3-Methylglutaconyl-CoA (R04138, EC 6.4.1.4). Catalysed by 3-methylcrotonyl-CoA carboxylase alpha subunit: Mccc1 (118511016); 3-methylcrotonyl-CoA carboxylase beta subunit: Mccc2 (118505055).
(7) 3-Methylglutaconyl-CoA <=> (S)-3-Hydroxy-3-methylglutaryl-CoA. (S)-3-Hydroxy-3-methylglutaryl-CoA <=> 3-Methylglutaconyl-CoA + H2O (R02085, EC 4.2.1.18). Catalysed by methylglutaconyl-CoA hydratase: 118504158.
(8) (S)-3-Hydroxy-3-methylglutaryl-CoA => Acetoacetate. (S)-3-Hydroxy-3-methylglutaryl-CoA <=> Acetyl-CoA + Acetoacetate (R01360, EC 4.1.3.4). Catalysed by hydroxymethylglutaryl-CoA lyase: 118511770.

[Further reactions]
* 3-Methyl-2-oxobutanoic acid + Thiamin diphosphate => 2-Methyl-1-hydroxypropyl-ThPP. 3-Methyl-2-oxobutanoic acid + Thiamin diphosphate <=> 2-Methyl-1-hydroxypropyl-ThPP + CO2 (R07599, EC 1.2.4.4). Catalysed by 2-oxoisovalerate dehydrogenase E1 component subunit alpha: BckdhA; 2-oxoisovalerate dehydrogenase E1 component subunit beta: BckdhB.
* 2-Methyl-1-hydroxypropyl-ThPP + Enzyme N6-(lipoyl)lysine <=> [Dihydrolipoyllysine-residue (2-methylpropanoyl)transferase] S-(2-methylpropanoyl)dihydrolipoyllysine + Thiamin diphosphate (R07600, EC 1.2.4.4). Catalysed by 2-oxoisovalerate dehydrogenase E1 component subunit alpha: BckdhA; 2-oxoisovalerate dehydrogenase E1 component subunit beta: BckdhB.
* (S)-3-Methyl-2-oxopentanoic acid + Thiamin diphosphate => 2-Methyl-1-hydroxybutyl-ThPP. (S)-3-Methyl-2-oxopentanoic acid + Thiamin diphosphate <=> 2-Methyl-1-hydroxybutyl-ThPP + CO2 (R07603, EC 1.2.4.4). Catalysed by 2-oxoisovalerate dehydrogenase E1 component subunit alpha: BckdhA; 2-oxoisovalerate dehydrogenase E1 component subunit beta: BckdhB.
* Enzyme N6-(lipoyl)lysine + 2-Methyl-1-hydroxybutyl-ThPP => [Dihydrolipoyllysine-residue (2-methylpropanoyl)transferase] S-(2-methylbutanoyl)dihydrolipoyllysine + Thiamin diphosphate. 2-Methyl-1-hydroxybutyl-ThPP + Enzyme N6-(lipoyl)lysine <=> [Dihydrolipoyllysine-residue (2-methylpropanoyl)transferase] S-(2-methylbutanoyl)dihydrolipoyllysine + Thiamin diphosphate (R07604, EC 1.2.4.4). Catalysed by 2-oxoisovalerate dehydrogenase E1 component subunit alpha: BckdhA; 2-oxoisovalerate dehydrogenase E1 component subunit beta: BckdhB.
* [Dihydrolipoyllysine-residue (2-methylpropanoyl)transferase] S-(2-methylbutanoyl)dihydrolipoyllysine => (S)-2-Methylbutanoyl-CoA + Enzyme N6-(dihydrolipoyl)lysine. (S)-2-Methylbutanoyl-CoA + Enzyme N6-(dihydrolipoyl)lysine <=> CoA + [Dihydrolipoyllysine-residue (2-methylpropanoyl)transferase] S-(2-methylbutanoyl)dihydrolipoyllysine (R03174, EC 2.3.1.168). Catalysed by 2-oxoisovalerate dehydrogenase E2 component (dihydrolipoyl transacylase): Dbct.
* (S)-2-Methylbutanoyl-CoA => 2-Methylbut-2-enoyl-CoA. (S)-2-Methylbutanoyl-CoA + Acceptor <=> 2-Methylbut-2-enoyl-CoA + Reduced acceptor (R03172, EC 1.3.8.1, 1.3.8.5, 1.3.8.7). Catalysed by butyryl-CoA dehydrogenase: Arc42 (118506564), 118512481; acyl-CoA dehydrogenase: 118512759, 118516367; short-chain 2-methylacyl-CoA dehydrogenase: 118513443.
* 2-Methylbut-2-enoyl-CoA => (2S,3S)-3-Hydroxy-2-methylbutanoyl-CoA. (2S,3S)-3-Hydroxy-2-methylbutanoyl-CoA <=> 2-Methylbut-2-enoyl-CoA + H2O (R04204, EC 4.2.1.17). Catalysed by enoyl-CoA hydratase: Echs1 (118507410); enoyl-CoA hydratase / long-chain 3-hydroxyacyl-CoA dehydrogenase: Mtpalpha (118513924).
* (2S,3S)-3-Hydroxy-2-methylbutanoyl-CoA <=> 2-Methylacetoacetyl-CoA. (2S,3S)-3-Hydroxy-2-methylbutanoyl-CoA + NAD+ <=> 2-Methylacetoacetyl-CoA + NADH + H+ (R04203, EC 1.1.1.178, 1.1.1.35). Catalysed by 3-hydroxyacyl-CoA dehydrogenase / 3-hydroxy-2-methylbutyryl-CoA dehydrogenase: scu (118506790).
* 2-Methylacetoacetyl-CoA => Propanoyl-CoA + Acetyl-CoA. Propanoyl-CoA + Acetyl-CoA <=> CoA + 2-Methylacetoacetyl-CoA (R00927, EC 2.3.1.16). Catalysed by acetyl-CoA acyltransferase 2: yip2 (118509920); acetyl-CoA acyltransferase: Mtpbeta (118507413).
* Acetyl-CoA <=> Acetoacetyl-CoA. 2 Acetyl-CoA <=> CoA + Acetoacetyl-CoA (R00238, EC 2.3.1.16, 2.3.1.9). Catalysed by acetyl-CoA C-acetyltransferase: Acat1 (118504188), Acat2 (118507621); acetyl-CoA acyltransferase 2: yip2; acetyl-CoA acyltransferase: Mtpbeta.
* Acetyl-CoA + Acetoacetyl-CoA => (S)-3-Hydroxy-3-methylglutaryl-CoA. (S)-3-Hydroxy-3-methylglutaryl-CoA + CoA <=> Acetyl-CoA + H2O + Acetoacetyl-CoA (R01978, EC 2.3.3.10). Catalysed by hydroxymethylglutaryl-CoA synthase: 118511462.
* [Dihydrolipoyllysine-residue (2-methylpropanoyl)transferase] S-(2-methylpropanoyl)dihydrolipoyllysine => 2-Methylpropanoyl-CoA + Enzyme N6-(dihydrolipoyl)lysine. 2-Methylpropanoyl-CoA + Enzyme N6-(dihydrolipoyl)lysine <=> CoA + [Dihydrolipoyllysine-residue (2-methylpropanoyl)transferase] S-(2-methylpropanoyl)dihydrolipoyllysine (R02662, EC 2.3.1.168). Catalysed by 2-oxoisovalerate dehydrogenase E2 component (dihydrolipoyl transacylase): Dbct.
* 2-Methylpropanoyl-CoA => 2-Methylprop-2-enoyl-CoA. 2-Methylpropanoyl-CoA + Acceptor <=> 2-Methylprop-2-enoyl-CoA + Reduced acceptor (R02661, EC 1.3.8.1, 1.3.8.5, 1.3.8.7). Catalysed by butyryl-CoA dehydrogenase: Arc42, 118512481; acyl-CoA dehydrogenase: 118512759, 118516367; short-chain 2-methylacyl-CoA dehydrogenase: 118513443.
* 2-Methylprop-2-enoyl-CoA => (S)-3-Hydroxyisobutyryl-CoA. 2-Methylprop-2-enoyl-CoA + H2O <=> (S)-3-Hydroxyisobutyryl-CoA (R04224, EC 4.2.1.17). Catalysed by enoyl-CoA hydratase: Echs1; enoyl-CoA hydratase / long-chain 3-hydroxyacyl-CoA dehydrogenase: Mtpalpha.
* (S)-3-Hydroxyisobutyryl-CoA => (S)-3-Hydroxyisobutyrate. (S)-3-Hydroxyisobutyryl-CoA + H2O <=> CoA + (S)-3-Hydroxyisobutyrate (R05064, EC 3.1.2.4). Catalysed by 3-hydroxyisobutyryl-CoA hydrolase: Hibch (118502908).
* (S)-3-Hydroxyisobutyrate <=> (S)-Methylmalonate semialdehyde. (S)-3-Hydroxyisobutyrate + NAD+ <=> (S)-Methylmalonate semialdehyde + NADH + H+ (R05066, EC 1.1.1.31). Catalysed by 3-hydroxyisobutyrate/3-hydroxypropionate dehydrogenase: 118512837.
* (S)-Methylmalonate semialdehyde => Methylmalonate. (S)-Methylmalonate semialdehyde + NAD+ + H2O <=> Methylmalonate + NADH + H+ (R03869, EC 1.2.1.3). Catalysed by aldehyde dehydrogenase (NAD+): 118504718, Aldh (118507569), 118512037; aldehyde dehydrogenase family 7 member A1: Aldh7A1 (118503935).
* Methylmalonate => (R)-Methylmalonyl-CoA. Methylmalonate + CoA + ATP <=> (R)-Methylmalonyl-CoA + AMP + Diphosphate (R03383, EC 6.2.1.-). Catalysed by malonyl-CoA/methylmalonyl-CoA synthetase: Acsf3 (118503962).
* 3-Methylcrotonyl-CoA <=> 3-Hydroxyisovaleryl-CoA. 3-Hydroxyisovaleryl-CoA <=> 3-Methylcrotonyl-CoA + H2O (R04137, EC 4.2.1.17). Catalysed by enoyl-CoA hydratase: Echs1; enoyl-CoA hydratase / long-chain 3-hydroxyacyl-CoA dehydrogenase: Mtpalpha.
* Acetoacetate <=> Acetoacetyl-CoA. Succinyl-CoA + Acetoacetate <=> Succinate + Acetoacetyl-CoA (R00410, EC 2.8.3.5). Catalysed by 3-oxoacid CoA-transferase: SCOT (118510454).
* L-Valine <=> 3-Methyl-2-oxobutanoic acid. L-Valine + 2-Oxoglutarate <=> 3-Methyl-2-oxobutanoic acid + L-Glutamate (R01214, EC 2.6.1.42). Catalysed by branched-chain amino acid aminotransferase: Bcat.
* (R)-3-Amino-2-methylpropanoate <=> 2-Methyl-3-oxopropanoate. (R)-3-Amino-2-methylpropanoate + Pyruvate <=> 2-Methyl-3-oxopropanoate + L-Alanine (R02050, EC 2.6.1.40). Catalysed by alanine-glyoxylate transaminase / (R)-3-amino-2-methylpropionate-pyruvate transaminase: 118503350.
* 2-Methyl-3-oxopropanoate => Propanoyl-CoA. 2-Methyl-3-oxopropanoate + CoA + NAD+ <=> Propanoyl-CoA + CO2 + NADH + H+ (R00922, EC 1.2.1.27). Catalysed by malonate-semialdehyde dehydrogenase (acetylating) / methylmalonate-semialdehyde dehydrogenase: 118503511.
* L-Isoleucine <=> (S)-3-Methyl-2-oxopentanoic acid. L-Isoleucine + 2-Oxoglutarate <=> (S)-3-Methyl-2-oxopentanoic acid + L-Glutamate (R02199, EC 2.6.1.42). Catalysed by branched-chain amino acid aminotransferase: Bcat.
* L-3-Aminoisobutanoate <=> (S)-Methylmalonate semialdehyde. L-3-Aminoisobutanoate + 2-Oxoglutarate <=> (S)-Methylmalonate semialdehyde + L-Glutamate (R04188, EC 2.6.1.22). Catalysed by 4-aminobutyrate aminotransferase / (S)-3-amino-2-methylpropionate transaminase: Gabat (118514253).

[Modules complete in this genome]
* Leucine degradation, leucine => acetoacetate + acetyl-CoA (M00036)
